Organism: Dianthus caryophyllus
Source: CarnationCyc enzyme list, placed on PMN pathways by enzyme name (computationally predicted pathway/genome database)

Reaction steps:
1. S-adenosyl-L-methionine + trans-resveratrol => 3-methoxy-4',5-dihydroxy-trans-stilbene + S-adenosyl-L-homocysteine + H+
   enzyme: resveratrol O-methyltransferase, encoded by DCA35603, DCA35856, DCA35859, DCA52627
2. S-adenosyl-L-methionine + 3-methoxy-4',5-dihydroxy-trans-stilbene => pterostilbene + S-adenosyl-L-homocysteine + H+
   enzyme: 3-methoxy-4',5-dihydroxy-trans-stilbene methyltransferase, encoded by DCA35603, DCA35856, DCA35859, DCA52627

Genes (4): DCA35603, DCA35856, DCA35859, DCA52627

This is the pathway pterostilbene biosynthesis

Identifier: PWY-6665
Pathway class: Stilbene Biosynthesis
Linked pathways: trans-resveratrol -> resveratrol biosynthesis
Expected taxonomic range: Viridiplantae
Expected taxonomic range: Viridiplantae
References: PMID 18799660, 21116625, 21056131, 20807001

Summary (from the reference record of this pathway):
The compound pterostilbene is a stilbene produced by a number of plants as a defense response compound. Its localization varies in different plant species, it is commonly found in leaves and fruits such as Vitis vinifera and blueberries, in the heartwood of sandalwood trees, and in barks of Guibourtia tessmanii [PMID 12150803]. pterostilbene has been subjected to a number of pharmacological studies because of their known medicinal properties in folk medicine. Its chemical structure is very similar to resveratrol, but because of its double methylated nature it carries higher bioavailability [PMID 21116625], and thus has a higher transport rate into cells. Based on animal studies, pterostilbene has been shown to be effective as an antineoplastic [PMID 21056131] antiinflammatory as well as anti-oxidant agent and all these properties are reviewed in this monograph [PMID 20807001]. In this pathway, the methyltransferase enzymes responsible for the formation of pterostilbene from the precursor resveratrol via resveratrol monomethyl ether has been cloned [PMID 18799660].
